A KEGG organism pathway
Organism: Lacticaseibacillus styriensis (Prokaryotes > Bacteria > Bacilli > Lacticaseibacillus)
Genes are placed on KEGG's reference pathway by orthology. The organism may not use every step.
Only part of this genome's gene assignments is listed here.

Reaction sequence 1 (genes listed for only part of it):
(1) GTP => Formamidopyrimidine nucleoside triphosphate. GTP + H2O <=> Formamidopyrimidine nucleoside triphosphate (R00428, EC 3.5.4.16). Catalysed by GTP cyclohydrolase IA: folE (LACSTY_001858).
(2) Formamidopyrimidine nucleoside triphosphate => 2,5-Diaminopyrimidine nucleoside triphosphate. Formamidopyrimidine nucleoside triphosphate + H2O <=> 2,5-Diaminopyrimidine nucleoside triphosphate + Formate (R05046, EC 3.5.4.16). Catalysed by GTP cyclohydrolase IA: folE.
(3) 2,5-Diaminopyrimidine nucleoside triphosphate <=> 2,5-Diamino-6-(5'-triphosphoryl-3',4'-trihydroxy-2'-oxopentyl)-amino-4-oxopyrimidine (R05048, EC 3.5.4.16). Catalysed by GTP cyclohydrolase IA: folE.
(4) 2,5-Diamino-6-(5'-triphosphoryl-3',4'-trihydroxy-2'-oxopentyl)-amino-4-oxopyrimidine => 7,8-Dihydroneopterin 3'-triphosphate. 7,8-Dihydroneopterin 3'-triphosphate + H2O <=> 2,5-Diamino-6-(5'-triphosphoryl-3',4'-trihydroxy-2'-oxopentyl)-amino-4-oxopyrimidine (R04639, EC 3.5.4.16). Catalysed by GTP cyclohydrolase IA: folE.
(5) 7,8-Dihydroneopterin 3'-triphosphate => Dihydroneopterin phosphate. Reaction R04638.
(6) Dihydroneopterin phosphate => 7,8-Dihydroneopterin. Reaction R04621.
(7) 7,8-Dihydroneopterin => 6-(Hydroxymethyl)-7,8-dihydropterin. 7,8-Dihydroneopterin <=> Glycolaldehyde + 6-(Hydroxymethyl)-7,8-dihydropterin (R03504, EC 4.1.2.25). Catalysed by 7,8-dihydroneopterin aldolase/epimerase/oxygenase: folB (LACSTY_001860).
(8) 6-(Hydroxymethyl)-7,8-dihydropterin => 6-Hydroxymethyl-7,8-dihydropterin diphosphate. ATP + 6-(Hydroxymethyl)-7,8-dihydropterin <=> AMP + 6-Hydroxymethyl-7,8-dihydropterin diphosphate (R03503, EC 2.7.6.3). Catalysed by 2-amino-4-hydroxy-6-hydroxymethyldihydropteridine diphosphokinase: folK (LACSTY_001859).
(9) From the product of step 7: 6-(Hydroxymethyl)-7,8-dihydropterin => Dihydropteroate. 6-(Hydroxymethyl)-7,8-dihydropterin + 4-Aminobenzoate <=> Dihydropteroate + H2O (R03066, EC 2.5.1.15). Catalysed by dihydropteroate synthase: folP (LACSTY_001861).
(10) From the product of step 8: 6-Hydroxymethyl-7,8-dihydropterin diphosphate => Dihydropteroate. 6-Hydroxymethyl-7,8-dihydropterin diphosphate + 4-Aminobenzoate <=> Diphosphate + Dihydropteroate (R03067, EC 2.5.1.15). Catalysed by dihydropteroate synthase: folP.
(11) Dihydropteroate => Dihydrofolate. ATP + Dihydropteroate + L-Glutamate <=> ADP + Orthophosphate + Dihydrofolate (R02237, EC 6.3.2.12, 6.3.2.17). Catalysed by dihydrofolate synthase / folylpolyglutamate synthase: LACSTY_001238.
(12) Dihydrofolate <=> Tetrahydrofolate. Reaction R00936 or R00939.

Further reactions:
* 7,8-Dihydroneopterin => 7,8-Dihydroxanthopterin. 7,8-Dihydroneopterin + Oxygen <=> 7,8-Dihydroxanthopterin + Formate + Glycolaldehyde (R11037, EC 1.13.11.81). Catalysed by 7,8-dihydroneopterin aldolase/epimerase/oxygenase: folB.
* 7,8-Dihydroneopterin <=> 7,8-Dihydromonapterin (R11073, EC 5.1.99.8). Catalysed by 7,8-dihydroneopterin aldolase/epimerase/oxygenase: folB.
* Tetrahydrofolate <=> THF-L-glutamate. ATP + Tetrahydrofolate + L-Glutamate <=> ADP + Orthophosphate + THF-L-glutamate (R00942, EC 6.3.2.17). Catalysed by dihydrofolate synthase / folylpolyglutamate synthase: LACSTY_001238.
* THF-polyglutamate <=> THF-polyglutamate. ATP + THF-polyglutamate(n) + L-Glutamate <=> ADP + Orthophosphate + THF-polyglutamate(n+1) (R04241, EC 6.3.2.17). Catalysed by dihydrofolate synthase / folylpolyglutamate synthase: LACSTY_001238.

This pathway is Folate biosynthesis - Lacticaseibacillus styriensis.
KEGG pathway lsb00790
Class: Metabolism > Metabolism of cofactors and vitamins
